Putrescine biosynthesis II

Organism: Galdieria sulphuraria
Source: Plant Reactome R-GSU-1119304; GO: obsolete putrescine biosynthetic process from arginine (GO:0033388)

Inferred computationally, by protein orthology, from the curated rice pathway; names of forms and residue numbers follow that pathway's proteins.

Parent pathway: Amine and polyamine biosynthesis

Steps in order:

(1) Agmatine deiminase
Equation: AGM + H2O → NH3 + N-Carbamoylputrescine
Compartment: cytosol
Catalyst: Homologues of agmatine deiminase (LOC_OS04G39210.1), agmatine deiminase activity (EC 3.5.3.12)
Where:
  AGM = agmatinium(2+)
  Homologues of agmatine deiminase (LOC_OS04G39210.1) = any of Gasu_62410, Gasu_00060, Gasu_54620, Gasu_23040, Gasu_64120
Followed by: step 2

(2) N-carbamoylputrescine amidase
Equation: N-Carbamoylputrescine + H2O → Putrescine + CO2 + NH3
Compartment: cytosol
Catalyst: Gasu_36490, N-carbamoylputrescine amidase activity (EC 3.5.1.53)
Where:
  Putrescine = 1,4-butanediammonium

Genes (6): Gasu_00060, Gasu_23040, Gasu_36490, Gasu_54620, Gasu_62410, Gasu_64120